Purine metabolism - Wenzhouxiangella sp. AB-CW3
KEGG pathway wez00230
Organism: Wenzhouxiangella sp. AB-CW3 (Prokaryotes > Bacteria > other Gammaproteobacteria > Wenzhouxiangella)
The steps and any description are KEGG's general ones. This genome's genes are matched to them by orthology.
Class: Metabolism > Nucleotide metabolism

[De novo purine biosynthesis, PRPP + glutamine => IMP (module M00048, complete in this genome)]
1) 5-Phospho-alpha-D-ribose 1-diphosphate + L-Glutamine => 5-Phosphoribosylamine. 5-Phosphoribosylamine + Diphosphate + L-Glutamate <=> L-Glutamine + 5-Phospho-alpha-D-ribose 1-diphosphate + H2O (R01072, EC 2.4.2.14). Catalysed by amidophosphoribosyltransferase: purF (IC757_05425).
2) 5-Phosphoribosylamine => 5'-Phosphoribosylglycinamide. ATP + 5-Phosphoribosylamine + Glycine <=> ADP + Orthophosphate + 5'-Phosphoribosylglycinamide (R04144, EC 6.3.4.13). Catalysed by phosphoribosylamine---glycine ligase: purD (IC757_00510).
3) 5'-Phosphoribosylglycinamide => 5'-Phosphoribosyl-N-formylglycinamide. 10-Formyltetrahydrofolate + 5'-Phosphoribosylglycinamide <=> Tetrahydrofolate + 5'-Phosphoribosyl-N-formylglycinamide (R04325, EC 2.1.2.2). Catalysed by phosphoribosylglycinamide formyltransferase 1: IC757_11820. Alternatively: Formate + ATP + 5'-Phosphoribosylglycinamide <=> ADP + Orthophosphate + 5'-Phosphoribosyl-N-formylglycinamide (R06974, EC 6.3.1.21). Catalysed by phosphoribosylglycinamide formyltransferase 2: purT (IC757_10140).
4) 5'-Phosphoribosyl-N-formylglycinamide => 2-(Formamido)-N1-(5'-phosphoribosyl)acetamidine. ATP + 5'-Phosphoribosyl-N-formylglycinamide + L-Glutamine + H2O <=> ADP + Orthophosphate + 2-(Formamido)-N1-(5'-phosphoribosyl)acetamidine + L-Glutamate (R04463, EC 6.3.5.3). Catalysed by phosphoribosylformylglycinamidine synthase: purL (IC757_02450).
5) 2-(Formamido)-N1-(5'-phosphoribosyl)acetamidine => Aminoimidazole ribotide. ATP + 2-(Formamido)-N1-(5'-phosphoribosyl)acetamidine <=> ADP + Orthophosphate + Aminoimidazole ribotide (R04208, EC 6.3.3.1). Catalysed by phosphoribosylformylglycinamidine cyclo-ligase: IC757_11815.
6) Aminoimidazole ribotide => 5-Carboxyamino-1-(5-phospho-D-ribosyl)imidazole. ATP + Aminoimidazole ribotide + HCO3- <=> ADP + Orthophosphate + 5-Carboxyamino-1-(5-phospho-D-ribosyl)imidazole (R07404, EC 6.3.4.18). Catalysed by 5-(carboxyamino)imidazole ribonucleotide synthase: IC757_10625.
7) 5-Carboxyamino-1-(5-phospho-D-ribosyl)imidazole <=> 1-(5-Phospho-D-ribosyl)-5-amino-4-imidazolecarboxylate (R07405, EC 5.4.99.18). Catalysed by 5-(carboxyamino)imidazole ribonucleotide mutase: purE (IC757_10630).
8) 1-(5-Phospho-D-ribosyl)-5-amino-4-imidazolecarboxylate <=> 1-(5'-Phosphoribosyl)-5-amino-4-(N-succinocarboxamide)-imidazole. ATP + 1-(5-Phospho-D-ribosyl)-5-amino-4-imidazolecarboxylate + L-Aspartate <=> ADP + Orthophosphate + 1-(5'-Phosphoribosyl)-5-amino-4-(N-succinocarboxamide)-imidazole (R04591, EC 6.3.2.6). Catalysed by phosphoribosylaminoimidazole-succinocarboxamide synthase: IC757_12475.
9) 1-(5'-Phosphoribosyl)-5-amino-4-(N-succinocarboxamide)-imidazole <=> 1-(5'-Phosphoribosyl)-5-amino-4-imidazolecarboxamide. 1-(5'-Phosphoribosyl)-5-amino-4-(N-succinocarboxamide)-imidazole <=> Fumarate + 1-(5'-Phosphoribosyl)-5-amino-4-imidazolecarboxamide (R04559, EC 4.3.2.2). Catalysed by adenylosuccinate lyase: purB (IC757_08790).
10) 1-(5'-Phosphoribosyl)-5-amino-4-imidazolecarboxamide => 1-(5'-Phosphoribosyl)-5-formamido-4-imidazolecarboxamide. 10-Formyltetrahydrofolate + 1-(5'-Phosphoribosyl)-5-amino-4-imidazolecarboxamide <=> Tetrahydrofolate + 1-(5'-Phosphoribosyl)-5-formamido-4-imidazolecarboxamide (R04560, EC 2.1.2.3). Catalysed by phosphoribosylaminoimidazolecarboxamide formyltransferase / IMP cyclohydrolase: purH (IC757_00515).
11) 1-(5'-Phosphoribosyl)-5-formamido-4-imidazolecarboxamide <=> IMP. IMP + H2O <=> 1-(5'-Phosphoribosyl)-5-formamido-4-imidazolecarboxamide (R01127, EC 3.5.4.10). Catalysed by phosphoribosylaminoimidazolecarboxamide formyltransferase / IMP cyclohydrolase: purH.

[Guanine ribonucleotide biosynthesis, IMP => GDP,GTP (module M00050, complete in this genome)]
1) IMP => Xanthosine 5'-phosphate. IMP + NAD+ + H2O <=> Xanthosine 5'-phosphate + NADH + H+ (R01130, EC 1.1.1.205). Catalysed by IMP dehydrogenase: guaB (IC757_06325).
2) Xanthosine 5'-phosphate => GMP. ATP + Xanthosine 5'-phosphate + Ammonia <=> AMP + Diphosphate + GMP (R01230, EC 6.3.5.2). Catalysed by GMP synthase (glutamine-hydrolysing): IC757_00040, guaA (IC757_06330). Alternatively: ATP + Xanthosine 5'-phosphate + L-Glutamine + H2O <=> AMP + Diphosphate + GMP + L-Glutamate (R01231, EC 6.3.5.2). Catalysed by GMP synthase (glutamine-hydrolysing): IC757_00040, guaA.
3) GMP <=> GDP. ATP + GMP <=> ADP + GDP (R00332, EC 2.7.4.8). Catalysed by guanylate kinase: gmk (IC757_01200).
4) GDP <=> GTP. ATP + GDP <=> ADP + GTP (R00330, EC 2.7.4.6). Catalysed by nucleoside-diphosphate kinase: ndk (IC757_07735).

[Adenine ribonucleotide biosynthesis, IMP => ADP,ATP (module M00049, complete in this genome)]
1) IMP => N6-(1,2-Dicarboxyethyl)-AMP. GTP + IMP + L-Aspartate <=> GDP + Orthophosphate + N6-(1,2-Dicarboxyethyl)-AMP (R01135, EC 6.3.4.4). Catalysed by adenylosuccinate synthase: IC757_11475.
2) N6-(1,2-Dicarboxyethyl)-AMP => AMP. N6-(1,2-Dicarboxyethyl)-AMP <=> Fumarate + AMP (R01083, EC 4.3.2.2). Catalysed by adenylosuccinate lyase: purB.
3) AMP <=> ADP. ATP + AMP <=> 2 ADP (R00127, EC 2.7.4.3). Catalysed by adenylate kinase: IC757_01275.
4) ADP <=> ATP. ATP + NDP <=> ADP + Nucleoside triphosphate (R00331, EC 2.7.4.6). Catalysed by nucleoside-diphosphate kinase: ndk.

[Deoxyribonucleotide biosynthesis, ADP/GDP/CDP/UDP => dATP/dGTP/dCTP/dUTP (module M00053, complete in this genome)]
1) ADP => dADP. dADP + Thioredoxin disulfide + H2O <=> Thioredoxin + ADP (R02017, EC 1.17.4.1). Catalysed by ribonucleoside-diphosphate reductase alpha chain: IC757_15700, IC757_08000; ribonucleoside-diphosphate reductase beta chain: IC757_15705.
2) dADP <=> dATP. ATP + dADP <=> ADP + dATP (R01137, EC 2.7.4.6). Catalysed by nucleoside-diphosphate kinase: ndk.
3) New starting compound: GDP => dGDP. dGDP + Thioredoxin disulfide + H2O <=> GDP + Thioredoxin (R02019, EC 1.17.4.1). Catalysed by ribonucleoside-diphosphate reductase alpha chain: IC757_15700, IC757_08000; ribonucleoside-diphosphate reductase beta chain: IC757_15705.
4) dGDP <=> dGTP. ATP + dGDP <=> ADP + dGTP (R01857, EC 2.7.4.6). Catalysed by nucleoside-diphosphate kinase: ndk.
5) New starting compound: CDP => dCDP. dCDP + Thioredoxin disulfide + H2O <=> Thioredoxin + CDP (R02024, EC 1.17.4.1). Catalysed by ribonucleoside-diphosphate reductase alpha chain: IC757_15700, IC757_08000; ribonucleoside-diphosphate reductase beta chain: IC757_15705.
6) dCDP => dCTP. ATP + dCDP <=> ADP + dCTP (R02326, EC 2.7.4.6). Catalysed by nucleoside-diphosphate kinase: ndk.
7) New starting compound: UDP => dUDP. dUDP + Thioredoxin disulfide + H2O <=> Thioredoxin + UDP (R02018, EC 1.17.4.1). Catalysed by ribonucleoside-diphosphate reductase alpha chain: IC757_15700, IC757_08000; ribonucleoside-diphosphate reductase beta chain: IC757_15705.
8) dUDP => dUTP. ATP + dUDP <=> ADP + dUTP (R02331, EC 2.7.4.6). Catalysed by nucleoside-diphosphate kinase: ndk.

[Adenine ribonucleotide degradation, AMP => Urate (module M00958, partly present)]
1) AMP => IMP. Reaction R00181. No gene is listed for this step.
2) IMP => Inosine. IMP + H2O <=> Inosine + Orthophosphate (R01126, EC 3.1.3.5). Catalysed by 5'/3'-nucleotidase: surE (IC757_05925).
3) From the substrate of step 1: AMP => Adenosine. AMP + H2O <=> Adenosine + Orthophosphate (R00183, EC 3.1.3.5). Catalysed by 5'/3'-nucleotidase: surE.
4) Adenosine => Inosine. Adenosine + H2O <=> Inosine + Ammonia (R01560, EC 3.5.4.4). Catalysed by purine-nucleoside/S-methyl-5'-thioadenosine phosphorylase / adenosine deaminase: pgeF (IC757_02095).
5) Inosine <=> Hypoxanthine. Inosine + Orthophosphate <=> Hypoxanthine + alpha-D-Ribose 1-phosphate (R01863, EC 2.4.2.1). Catalysed by purine-nucleoside/S-methyl-5'-thioadenosine phosphorylase / adenosine deaminase: pgeF.
6) Hypoxanthine => Xanthine. Reaction R01768 or R01769. No gene is listed for this step.
7) Xanthine => Urate. Reaction R02103 or R02107. No gene is listed for this step.

[Guanine ribonucleotide degradation, GMP => Urate (module M00959, partly present)]
1) GMP => Guanosine. GMP + H2O <=> Guanosine + Orthophosphate (R01227, EC 3.1.3.5). Catalysed by 5'/3'-nucleotidase: surE.
2) Guanosine <=> Guanine. Guanosine + Orthophosphate <=> Guanine + alpha-D-Ribose 1-phosphate (R02147, EC 2.4.2.1). Catalysed by purine-nucleoside/S-methyl-5'-thioadenosine phosphorylase / adenosine deaminase: pgeF.
3) Guanine => Xanthine. Reaction R01676. No gene is listed for this step.
4) Xanthine => Urate. Reaction R02103 or R02107. No gene is listed for this step.

[Further reactions]
- D-Ribose 5-phosphate => 5-Phospho-alpha-D-ribose 1-diphosphate. ATP + D-Ribose 5-phosphate <=> AMP + 5-Phospho-alpha-D-ribose 1-diphosphate (R01049, EC 2.7.6.1). Catalysed by ribose-phosphate pyrophosphokinase: IC757_00050, IC757_07145.
- AMP => Adenine. AMP + H2O <=> Adenine + D-Ribose 5-phosphate (R00182, EC 3.2.2.4). Catalysed by pyrimidine/purine-5'-nucleotide nucleosidase: IC757_03275.
- Hypoxanthine => IMP. IMP + Diphosphate <=> Hypoxanthine + 5-Phospho-alpha-D-ribose 1-diphosphate (R01132, EC 2.4.2.8). Catalysed by hypoxanthine phosphoribosyltransferase: IC757_09370.
- dAMP <=> dADP. ATP + dAMP <=> ADP + dADP (R01547, EC 2.7.4.3). Catalysed by adenylate kinase: IC757_01275.
- dAMP <=> Deoxyadenosine. dAMP + H2O <=> Deoxyadenosine + Orthophosphate (R02088, EC 3.1.3.5). Catalysed by 5'/3'-nucleotidase: surE.
- Adenosine <=> AMP. ATP + Adenosine <=> ADP + AMP (R00185, EC 2.7.1.20). Catalysed by adenosine kinase: IC757_01080.
- Adenosine <=> Adenine. Adenosine + Orthophosphate <=> Adenine + alpha-D-Ribose 1-phosphate (R01561, EC 2.4.2.1). Catalysed by purine-nucleoside/S-methyl-5'-thioadenosine phosphorylase / adenosine deaminase: pgeF.
- Xanthine => Xanthosine 5'-phosphate. Xanthosine 5'-phosphate + Diphosphate <=> Xanthine + 5-Phospho-alpha-D-ribose 1-diphosphate (R02142, EC 2.4.2.8). Catalysed by hypoxanthine phosphoribosyltransferase: IC757_09370.
- Xanthosine 5'-phosphate => Xanthosine. Xanthosine 5'-phosphate + H2O <=> Xanthosine + Orthophosphate (R02719, EC 3.1.3.5). Catalysed by 5'/3'-nucleotidase: surE.
- P1,P4-Bis(5'-adenosyl)tetraphosphate => ADP. P1,P4-Bis(5'-adenosyl)tetraphosphate + H2O <=> 2 ADP (R00125, EC 3.6.1.41). Catalysed by bis(5'-nucleosyl)-tetraphosphatase (symmetrical): IC757_15195.
- ATP => AMP. ATP + H2O <=> AMP + Diphosphate (R00087, EC 3.6.1.9). Catalysed by nucleoside triphosphate diphosphatase: mazG (IC757_04015).
- ATP => 3',5'-Cyclic AMP. ATP <=> 3',5'-Cyclic AMP + Diphosphate (R00089, EC 4.6.1.1). Catalysed by adenylate cyclase: IC757_00100.
- Guanine => GMP. GMP + Diphosphate <=> Guanine + 5-Phospho-alpha-D-ribose 1-diphosphate (R01229, EC 2.4.2.8). Catalysed by hypoxanthine phosphoribosyltransferase: IC757_09370.
- dGTP => dGMP. dGTP + H2O <=> dGMP + Diphosphate (R01855, EC 3.6.1.-). Catalysed by XTP/dITP diphosphohydrolase: rdgB (IC757_01185).
- dGMP <=> Deoxyguanosine. dGMP + H2O <=> Deoxyguanosine + Orthophosphate (R01968, EC 3.1.3.5). Catalysed by 5'/3'-nucleotidase: surE.
- dGMP <=> dGDP. ATP + dGMP <=> ADP + dGDP (R02090, EC 2.7.4.8). Catalysed by guanylate kinase: gmk.
- N6-Succino-2-amino-2'-deoxyadenylate => dZMP. N6-Succino-2-amino-2'-deoxyadenylate <=> dZMP + Fumarate (R12851, EC 4.3.2.2). Catalysed by adenylosuccinate lyase: purB.
- dZMP => dZDP. dZMP + ATP <=> dZDP + ADP (R12852, EC 2.7.4.8). Catalysed by guanylate kinase: gmk.
- dZDP => dZTP. dZDP + ATP <=> dZTP + ADP (R12853, EC 2.7.4.6). Catalysed by nucleoside-diphosphate kinase: ndk.
- dGTP => Deoxyguanosine. dGTP + H2O <=> Deoxyguanosine + Triphosphate (R01856, EC 3.1.5.1). Catalysed by dGTPase: IC757_11985.
- GTP => GMP. GTP + H2O <=> GMP + Diphosphate (R00426, EC 3.6.1.9). Catalysed by nucleoside triphosphate diphosphatase: mazG.
- GTP => Guanosine 3'-diphosphate 5'-triphosphate. ATP + GTP <=> AMP + Guanosine 3'-diphosphate 5'-triphosphate (R00429, EC 2.7.6.5). Catalysed by GTP pyrophosphokinase: IC757_12780; GTP diphosphokinase / guanosine-3',5'-bis(diphosphate) 3'-diphosphatase: IC757_01210.
- Guanosine 3'-diphosphate 5'-triphosphate <=> Guanosine 3',5'-bis(diphosphate). Guanosine 3'-diphosphate 5'-triphosphate + H2O <=> Guanosine 3',5'-bis(diphosphate) + Orthophosphate (R03409, EC 3.6.1.11, 3.6.1.40). Catalysed by exopolyphosphatase / guanosine-5'-triphosphate,3'-diphosphate pyrophosphatase: IC757_13060.
- Guanosine 3',5'-bis(diphosphate) <=> GDP. Guanosine 3',5'-bis(diphosphate) + H2O <=> GDP + Diphosphate (R00336, EC 3.1.7.2). Catalysed by GTP diphosphokinase / guanosine-3',5'-bis(diphosphate) 3'-diphosphatase: IC757_01210.
- GTP => 3',5'-Cyclic GMP. GTP <=> 3',5'-Cyclic GMP + Diphosphate (R00434, EC 4.6.1.1). Catalysed by adenylate cyclase: IC757_00100.
- IDP <=> ITP. ATP + IDP <=> ADP + ITP (R00722, EC 2.7.4.6). Catalysed by nucleoside-diphosphate kinase: ndk.
- ITP => IMP. ITP + H2O <=> IMP + Diphosphate (R00720, EC 3.6.1.66). Catalysed by XTP/dITP diphosphohydrolase: rdgB; nucleoside triphosphate diphosphatase: mazG.
- ADP-ribose => D-Ribose 5-phosphate. ADP-ribose + H2O <=> AMP + D-Ribose 5-phosphate (R01054, EC 3.6.1.13, 3.6.1.-). Catalysed by ADP-ribose diphosphatase: IC757_14110; ADP compounds hydrolase: nudE (IC757_03000).
- alpha-D-Ribose 1-phosphate <=> D-Ribose 5-phosphate (R01057, EC 5.4.2.2). Catalysed by phosphomannomutase / phosphoglucomutase: IC757_04480.
- XTP => Xanthosine 5'-phosphate. XTP + H2O <=> Xanthosine 5'-phosphate + Diphosphate (R02720, EC 3.6.1.66). Catalysed by XTP/dITP diphosphohydrolase: rdgB.
- dIDP <=> dITP. ATP + dIDP <=> ADP + dITP (R03530, EC 2.7.4.6). Catalysed by nucleoside-diphosphate kinase: ndk.
- dITP => 2'-Deoxyinosine 5'-phosphate. dITP + H2O <=> 2'-Deoxyinosine 5'-phosphate + Diphosphate (R03531, EC 3.6.1.66). Catalysed by XTP/dITP diphosphohydrolase: rdgB.
- 3'-AMP => Adenosine. 3'-AMP + H2O <=> Adenosine + Orthophosphate (R01562, EC 3.1.3.6). Catalysed by 5'/3'-nucleotidase: surE.
- Guanosine 3'-phosphate => Guanosine. Guanosine 3'-phosphate + H2O <=> Guanosine + Orthophosphate (R02148, EC 3.1.3.6). Catalysed by 5'/3'-nucleotidase: surE.
- Sulfate => Adenylyl sulfate. ATP + Sulfate <=> Diphosphate + Adenylyl sulfate (R00529, EC 2.7.7.4). Catalysed by bifunctional enzyme CysN/CysC: cysN (IC757_06705); sulfate adenylyltransferase subunit 2: cysD (IC757_06695).
- Adenylyl sulfate => 3'-Phosphoadenylyl sulfate. ATP + Adenylyl sulfate <=> ADP + 3'-Phosphoadenylyl sulfate (R00509, EC 2.7.1.25). Catalysed by bifunctional enzyme CysN/CysC: cysN.

[Modules complete in this genome]
- De novo purine biosynthesis, PRPP + glutamine => IMP (M00048)
- Adenine ribonucleotide biosynthesis, IMP => ADP,ATP (M00049)
- Guanine ribonucleotide biosynthesis, IMP => GDP,GTP (M00050)
- Deoxyribonucleotide biosynthesis, ADP/GDP/CDP/UDP => dATP/dGTP/dCTP/dUTP (M00053)
- PRPP biosynthesis, ribose-5P => PRPP (M00005)
